S-adenosyl-L-methionine biosynthesis in Moheibacter lacus

Class: Amino-acid biosynthesis. Proteins placed by automatic annotation (unreviewed entries).

Sub-pathway: S-adenosyl-L-methionine from L-methionine
Step 1 of 1: methionine adenosyltransferase (EC 2.5.1.6). Genes: metK (HU137_08145, A0A838ZKG4)
  L-methionine + ATP + H2O = S-adenosyl-L-methionine + phosphate + diphosphate [RHEA:21080]
